7-cyano-7-deazaguanine biosynthesis in Salicibibacter cibi

Class: Purine metabolism. Proteins placed by automatic annotation (unreviewed entries).

Member: 6-carboxytetrahydropterin synthase (EC 4.1.2.50). Genes: queD (HUG20_04735, A0A7T7CEP5)
  7,8-dihydroneopterin 3'-triphosphate + H2O = 6-carboxy-5,6,7,8-tetrahydropterin + triphosphate + acetaldehyde + 2 H(+) [RHEA:27966]
Member: 7-carboxy-7-deazaguanine synthase (EC 4.3.99.3). Genes: queE (HUG20_04740, A0A7T7CEP2)
  6-carboxy-5,6,7,8-tetrahydropterin + H(+) = 7-carboxy-7-carbaguanine + NH4(+) [RHEA:27974]
Member: 7-cyano-7-deazaguanine synthase (EC 6.3.4.20). Genes: queC (HUG20_04730, A0A7T6Z978)
  7-carboxy-7-carbaguanine + NH4(+) + 2 ATP = 7-cyano-7-carbaguanine + 2 AMP + 2 diphosphate + 2 H(+) [RHEA:27982]
